Mgat5
Organism: Mus musculus (translated from human by orthology)
Modification: phosphorylation
Evidence: text mining, prediction, high-throughput screens or automatic expansion of pathway diagrams; not curated as such by hand; the effect may be indirect
Protein name: Alpha-1,6-mannosylglycoprotein 6-beta-N-acetylglucosaminyltransferase A

Proteins and sites reported downstream:
1. Egfr: Tyr1092 [REACH, Sparser; PMID 19236842]